Pathway: Steroid degradation - Arthrobacter woluwensis
KEGG pathway aww00984
Organism: Arthrobacter woluwensis (Prokaryotes > Bacteria > Actinomycetota > Arthrobacter)
Genes are placed on KEGG's reference pathway by orthology. The organism may not use every step.
Only part of this genome's gene assignments is listed here.
Class: Metabolism > Xenobiotics biodegradation and metabolism

Reactions
  3-[(3aS,4S,5R,7aS)-5-Hydroxy-7a-methyl-1-oxooctahydro-1H-inden-4-yl]-3-oxopropanoyl-CoA => Acetyl-CoA + (3aS,4S,5R,7aS)-5-Hydroxy-7a-methyl-1-oxooctahydro-1H-indene-4-carboxyl-CoA. 3-[(3aS,4S,5R,7aS)-5-Hydroxy-7a-methyl-1-oxooctahydro-1H-inden-4-yl]-3-oxopropanoyl-CoA + CoA <=> (3aS,4S,5R,7aS)-5-Hydroxy-7a-methyl-1-oxooctahydro-1H-indene-4-carboxyl-CoA + Acetyl-CoA (R13479, EC 2.3.1.16). Catalysed by acetyl-CoA acyltransferase: G8758_05730.
  9-Carboxy-6-methyl-3,7-dioxononanoyl-CoA => Acetyl-CoA + 7-Carboxy-4-methyl-5-oxoheptanoyl-CoA. 9-Carboxy-6-methyl-3,7-dioxononanoyl-CoA + CoA <=> 7-Carboxy-4-methyl-5-oxoheptanoyl-CoA + Acetyl-CoA (R13483, EC 2.3.1.16). Catalysed by acetyl-CoA acyltransferase: G8758_05730.
  3,24-Dioxocholest-4-en-26-oyl-CoA => Propanoyl-CoA + 3-Oxochol-4-en-24-oyl-CoA. 3,24-Dioxocholest-4-en-26-oyl-CoA + CoA <=> 3-Oxochol-4-en-24-oyl-CoA + Propanoyl-CoA (R13467, EC 2.3.1.16). Catalysed by acetyl-CoA acyltransferase: G8758_05730.
  3,22-Dioxochol-4-en-24-oyl-CoA => Acetyl-CoA + 3-Oxopregnene-20-carboxyl-CoA. 3,22-Dioxochol-4-en-24-oyl-CoA + CoA <=> 3-Oxopregnene-20-carboxyl-CoA + Acetyl-CoA (R13471, EC 2.3.1.16). Catalysed by acetyl-CoA acyltransferase: G8758_05730.
